Path2Models BMID000000141431: Nicotinate and nicotinamide metabolism
Organism: Selaginella moellendorffii
18 reactions and 22 genes.
The model assigns no subsystems; reactions are grouped by the KEGG pathway of their KEGG reaction, so a group may be only a fragment of its pathway. Arrows are two-way because the pipeline did not curate directions.

- H(+) + hydrogen peroxide + Iminoaspartate <-> dioxygen + L-aspartate(1-) in the intracellular. L-aspartate:oxygen oxidoreductase (EC 1.4.3.16), encoded by LOC9653071 [SELMODRAFT_108393] or LOC9652410 [SELMODRAFT_85643].
- H(+) + H(+) + Iminoaspartate + NADPH <-> L-aspartate(1-) + NADP(+) in the intracellular. L-aspartate:NADP+ oxidoreductase (deaminating) (EC 1.4.1.21), encoded by LOC9653071 [SELMODRAFT_108393] or LOC9652410 [SELMODRAFT_85643].
- H(+) + H(+) + NADH(2-) + Iminoaspartate <-> L-aspartate(1-) + NAD(+) in the intracellular. L-aspartate:NAD+ oxidoreductase (deaminating) (EC 1.4.1.21), encoded by LOC9653071 [SELMODRAFT_108393] or LOC9652410 [SELMODRAFT_85643].
- H2O + ATP + deamido-NAD(2-) + L-glutamine zwitterion <-> H(+) + diphosphate(3-) + AMP + NAD(+) + L-glutamate in the intracellular. Deamido-NAD+:L-glutamine amido-ligase (AMP-forming) (EC 6.3.1.5, 6.3.5.1), encoded by LOC9656041 [SELMODRAFT_125463] or LOC9648835 [SELMODRAFT_267968].
- H2O + NAD(+) <-> 2 H(+) + AMP + beta-nicotinamide D-ribonucleotide in the intracellular. NAD+ phosphohydrolase (EC 3.6.1.22, 3.6.1.9, 6.5.1.2), encoded by LOC9656415 [SELMODRAFT_54771] or LOC9635149 [SELMODRAFT_54773].
- H(+) + ATP + beta-nicotinamide D-ribonucleotide <-> diphosphate(3-) + NAD(+) in the intracellular. ATP:nicotinamide-nucleotide adenylyltransferase (EC 2.7.7.1, 2.7.7.18), encoded by SELMODRAFT_77699 or SELMODRAFT_95247.
- H(+) + NADP(+) + ADP <-> ATP + NAD(+) in the intracellular. ATP:NAD+ 2'-phosphotransferase (EC 2.7.1.23), encoded by LOC9637181 [SELMODRAFT_101714] or LOC9662542 [SELMODRAFT_76799] or LOC9655161 [SELMODRAFT_80525].
- H(+) + diphosphate(3-) + AMP + NAD(+) <-> NH4(+) + ATP + deamido-NAD(2-) in the intracellular. deamido-NAD+:ammonia ligase (AMP-forming) (EC 6.3.1.5, 6.3.5.1), encoded by LOC9656041 [SELMODRAFT_125463] or LOC9648835 [SELMODRAFT_267968].
- H2O + deamido-NAD(2-) <-> 2 H(+) + AMP + nicotinate beta-D-ribonucleotide in the intracellular. Deamino-NAD+ nucleotidohydrolase (EC 3.6.1.22, 3.6.1.9), encoded by LOC9656415 [SELMODRAFT_54771] or LOC9635149 [SELMODRAFT_54773].
- 2 H(+) + 5-phosphoribosyl diphosphate + quinolinate(2-) <-> diphosphate(3-) + CO(2) + nicotinate beta-D-ribonucleotide in the intracellular. Nicotinate-nucleotide:pyrophosphate phosphoribosyltransferase (carboxylating) (EC 2.4.2.19), encoded by LOC9658723 [SELMODRAFT_229197] or LOC9659580 [SELMODRAFT_271353].
- nicotinate beta-D-ribonucleotide + H2O <-> beta-D-ribosylnicotinate + phosphate in the intracellular. Nicotinate D-ribonucleotide phosphohydrolase (EC 3.1.3.5), encoded by SELMODRAFT_14959 or SELMODRAFT_441080 or LOC9655794 [SELMODRAFT_74272] or LOC9636089 [SELMODRAFT_87683].
- H(+) + nicotinate + beta-D-ribose <-> beta-D-ribosylnicotinate + H2O in the intracellular. nicotinate D-ribonucleoside ribohydrolase (EC 3.2.2.3), encoded by LOC9645032 [SELMODRAFT_180819].
- H(+) + nicotinate beta-D-ribonucleotide + ATP <-> diphosphate(3-) + deamido-NAD(2-) in the intracellular. ATP:nicotinamide-nucleotide adenylyltransferase (EC 2.7.7.1, 2.7.7.18), encoded by SELMODRAFT_77699 or SELMODRAFT_95247.
- H(+) + nicotinate + 5-phosphoribosyl diphosphate <-> diphosphate(3-) + nicotinate beta-D-ribonucleotide in the intracellular. Nicotinate D-ribonucleotide:diphosphate phosphoribosyltransferase (EC 2.4.2.11), encoded by LOC9637395 [SELMODRAFT_150037] or LOC9655274 [SELMODRAFT_166073].
- NADPH + NAD(+) <-> NADH(2-) + NADP(+) in the intracellular. NADPH:NAD+ oxidoreductase (EC 1.6.1.1, 1.6.1.2), encoded by LOC9637181 [SELMODRAFT_101714] or LOC9662542 [SELMODRAFT_76799] or LOC9655161 [SELMODRAFT_80525].
- H2O + beta-nicotinamide D-ribonucleotide <-> beta-nicotinamide D-riboside + phosphate in the intracellular. Nicotinamide ribonucleotide phosphohydrolase (EC 3.1.3.5), encoded by SELMODRAFT_14959 or SELMODRAFT_441080 or LOC9655794 [SELMODRAFT_74272] or LOC9636089 [SELMODRAFT_87683].
- H(+) + nicotinamide + beta-D-ribose <-> beta-nicotinamide D-riboside + H2O in the intracellular. N-ribosylnicotinamide ribohydrolase (EC 3.2.2.1, 3.2.2.3), encoded by LOC9645032 [SELMODRAFT_180819].
- Iminoaspartate + glycerone phosphate <-> 2 H2O + quinolinate(2-) + phosphate in the intracellular. glycerone phosphate:iminosuccinate alkyltransferase (cyclizing) (EC 2.5.1.72), encoded by LOC9641736 [SELMODRAFT_163800] or LOC9635781 [SELMODRAFT_169053].

Genes: LOC9656415, LOC9635149, LOC9653071, LOC9652410, LOC9641736, LOC9635781, LOC9658723, LOC9659580, SELMODRAFT_14959, SELMODRAFT_441080, LOC9655794, LOC9636089, SELMODRAFT_77699, SELMODRAFT_95247, LOC9656041, LOC9648835, LOC9637395, LOC9655274, LOC9637181, LOC9662542, LOC9655161, LOC9645032